Inactivation of CSF3 (G-CSF) signaling

Organism: Gallus gallus
Source: Reactome R-GGA-9705462

Inferred computationally, by protein orthology, from the curated human pathway; names of forms and residue numbers follow that pathway's proteins.

Evidence (PubMed): 14512302, 17363902, 9885206, 23276911, 19453968, 12133942, 15107455, 20237318

Parent pathway: Signaling by CSF3 (G-CSF)

Steps:

Reaction 1: CSF3 dimer:2xK48polyUb-K655,p-4Y-CSF3R:LYN:p-Y-JAK1:p-JAK2:p-Y-SYK:p-HCK:p-TYK2 translocates from the endocytic vesicle membrane to the lysosomal membrane
Inputs: CSF3 dimer:2xK48polyUb-K655,p-4Y-CSF3R:LYN:p-Y-JAK1:p-JAK2:p-Y-SYK:p-HCK:p-TYK2 [endocytic vesicle membrane]
Outputs: CSF3 dimer:2xK48polyUb-K655,p-4Y-CSF3R:LYN:p-Y-JAK1:p-JAK2:p-Y-SYK:p-HCK:p-TYK2 [lysosomal membrane]
Where:
  CSF3 dimer:2xK48polyUb-K655,p-4Y-CSF3R:LYN:p-Y-JAK1:p-JAK2:p-Y-SYK:p-HCK:p-TYK2 = complex of p-JAK2, CSF3 dimer:2xK48polyUb-K655,p-4Y-CSF3R:LYN:p-Y-JAK1, p-Y-SYK, p-HCK, p-TYK2
  p-JAK2: with phosphorylated residue
  CSF3 dimer:2xK48polyUb-K655,p-4Y-CSF3R:LYN:p-Y-JAK1 = complex of K48polyUb-K655, p-4Y-CSF3R:LYN:p-Y-JAK1, CSF3 dimer:K48polyUb-K655,p-4Y-CSF3R:LYN:p-Y-JAK1
  K48polyUb-K655, p-4Y-CSF3R:LYN:p-Y-JAK1 = complex of MyrG2-PalmC3-LYN, phospho-CSF3R, p-Y-JAK1
  MyrG2-PalmC3-LYN: with N-myristoylglycine at 2, S-palmitoyl-L-cysteine at 3
  phospho-CSF3R: with O4'-phospho-L-tyrosine at 727, O4'-phospho-L-tyrosine at 752, O4'-phospho-L-tyrosine at 767, O4'-phospho-L-tyrosine at 787, ubiquitinylated lysine at 655
  p-Y-JAK1: with O4'-phospho-L-tyrosine
  CSF3 dimer:K48polyUb-K655,p-4Y-CSF3R:LYN:p-Y-JAK1 = complex of K48polyUb-K655, p-4Y-CSF3R:LYN:p-Y-JAK1, CSF3 dimer
  CSF3 dimer = complex of 2 Homologues of CSF3
  Homologues of CSF3 = any of CSF3
  p-Y-SYK: with O4'-phospho-L-tyrosine
  p-HCK: with phosphorylated residue
  p-TYK2: with phosphorylated residue
Evidence (PubMed): 14512302, 17363902, 19453968

Members (8): CSF3, CSF3R, HCK, JAK1, JAK2, LYN, SYK, TYK2